Xanthomonas campestris pv. raphani LMG 07505

Carbohydrate-active enzymes of this genome, by CAZy family (locus or protein name [GenBank protein]).
Taxonomy ID: 359385
Lineage: cellular organisms; Bacteria; Pseudomonadati; Pseudomonadota; Gammaproteobacteria; Lysobacterales; Lysobacteraceae; Xanthomonas; Xanthomonas campestris
Glycoside Hydrolases (GH) in 93 proteins; GlycosylTransferases (GT) in 56 proteins; Polysaccharide Lyases (PL) in 8 proteins; Carbohydrate Esterases (CE) in 8 proteins; Carbohydrate-Binding Modules (CBM) in 15 proteins

GH1
  ABFU33_18370 [XLA82470.1]
GH2
  ABFU33_04900 [XLA83846.1]
  ABFU33_20595 (GalB) [XLA82863.1]
  ABFU33_06010 [XLA84045.1]
  ABFU33_14255 (GalA) [XLA81737.1]
GH3
  ABFU33_13485 [XLA84959.1]
  ABFU33_14120 (NagZ) [XLA81711.1]
  ABFU33_11860 [XLA81301.1]
  ABFU33_19015 [XLA82589.1]
  ABFU33_20535 [XLA82853.1]
  ABFU33_15180 [XLA81896.1]
  ABFU33_06005 [XLA84044.1]
GH5
  ABFU33_00140 [XLA82985.1]
  ABFU33_00145 [XLA82986.1]
  ABFU33_00150 [XLA82987.1]
  ABFU33_11845 [XLA81298.1]
GH5+CBM2
  ABFU33_03225 [XLA83539.1]
GH5+CBM63
  ABFU33_03155 [XLA83531.1]
GH8
  ABFU33_17265 (BcsZ) [XLA82266.1]
GH9
  ABFU33_08640 [XLA84511.1]
GH10
  ABFU33_20590 [XLA82862.1]
  ABFU33_20605 [XLA85032.1]
GH12
  ABFU33_03905 [XLA83665.1]
  ABFU33_03900 [XLA83664.1]
GH13
  ABFU33_03995 [XLA84860.1]
  ABFU33_00755 (TreS) [XLA83098.1]
  ABFU33_08175 [XLA84426.1]
  ABFU33_02110 (TreY) [XLA83346.1]
  ABFU33_00750 [XLA83097.1]
  ABFU33_16920 [XLA84990.1]
  ABFU33_08205 [XLA84431.1]
GH15
  ABFU33_05355 [XLA83926.1]
  ABFU33_19950 [XLA82752.1]
  ABFU33_15235 [XLA81907.1]
GH16
  ABFU33_14635 [XLA81802.1]
GH18
  ABFU33_06020 [XLA84047.1]
GH20
  ABFU33_06015 [XLA84046.1]
GH23
  ABFU33_08980 [XLA84572.1]
  ABFU33_03765 [XLA83640.1]
GH23+CBM50
  ABFU33_07680 [XLA84342.1]
  ABFU33_15700 [XLA81987.1]
GH28
  ABFU33_09280 [XLA84625.1]
  ABFU33_03505 [XLA83592.1]
GH29
  ABFU33_14285 [XLA81742.1]
  ABFU33_06025 [XLA84048.1]
GH30
  ABFU33_16345 [XLA82098.1]
  ABFU33_15240 [XLA81908.1]
GH31
  ABFU33_11955 [XLA81317.1]
GH33
  ABFU33_05975 [XLA84039.1]
GH35
  ABFU33_08550 [XLA84493.1]
  ABFU33_05990 (GalC) [XLA84042.1]
  ABFU33_11960 (GalD) [XLA84947.1]
GH37
  ABFU33_03180 (TreA) [XLA83534.1]
GH39
  ABFU33_19850 [XLA82735.1]
GH43
  ABFU33_20625 [XLA82867.1]
GH43+CBM91
  ABFU33_00830 [XLA83111.1]
  ABFU33_20530 [XLA85030.1]
  ABFU33_14685 [XLA84972.1]
GH51
  ABFU33_14620 [XLA81799.1]
GH53
  ABFU33_14250 [XLA81736.1]
  ABFU33_02905 [XLA83487.1]
GH67
  ABFU33_20515 [XLA82850.1]
GH73
  ABFU33_10990 (FlgJ) [XLA81141.1]
GH74
  ABFU33_11970 [XLA81319.1]
GH77
  ABFU33_02105 [XLA83345.1]
GH84
  ABFU33_10570 [XLA81066.1]
GH92
  ABFU33_15220 [XLA81904.1]
  ABFU33_21115 [XLA82945.1]
  ABFU33_04095 [XLA83701.1]
  ABFU33_05995 [XLA84043.1]
GH94
  ABFU33_20390 [XLA85028.1]
GH95
  ABFU33_11950 [XLA81316.1]
GH97
  ABFU33_08190 [XLA84428.1]
  ABFU33_04895 [XLA83845.1]
GH103
  ABFU33_20800 [XLA82894.1]
  ABFU33_03510 (MltB) [XLA83593.1]
GH113
  ABFU33_17300 [XLA82272.1]
GH125
  ABFU33_06000 [XLA84878.1]
GH144
  ABFU33_09605 [XLA84682.1]
GH146
  ABFU33_08595 [XLA84502.1]
GH158
  ABFU33_16960 [XLA82212.1]
GH186
  ABFU33_20730 [XLA82887.1]
GHnc
  ABFU33_08075 [XLA84904.1]
  ABFU33_14330 [XLA84967.1]
  ABFU33_02305 [XLA83380.1]
  ABFU33_17835 [XLA82370.1]
GT1
  ABFU33_08355 [XLA84457.1]
  ABFU33_19285 [XLA82634.1]
GT2
  ABFU33_19225 [XLA82623.1]
  ABFU33_17320 [XLA82275.1]
  ABFU33_17275 (BcsA) [XLA82268.1]
  ABFU33_17310 [XLA82273.1]
  ABFU33_18665 [XLA82522.1]
  ABFU33_03255 (MdoH) [XLA83545.1]
  ABFU33_06160 [XLA84880.1]
  ABFU33_08345 [XLA84455.1]
  ABFU33_15565 [XLA81964.1]
  ABFU33_17635 [XLA82334.1]
  ABFU33_05240 [XLA83904.1]
  ABFU33_19980 [XLA82757.1]
  ABFU33_12365 [XLA81391.1]
  ABFU33_18220 [XLA82441.1]
GT2+GT2
  ABFU33_11105 [XLA81164.1]
GT2+GTnc
  ABFU33_05865 [XLA84020.1]
GT4
  ABFU33_04105 [XLA83703.1]
  ABFU33_18360 [XLA82468.1]
  ABFU33_08290 [XLA84445.1]
  ABFU33_15825 [XLA82002.1]
  ABFU33_12335 [XLA84949.1]
  ABFU33_12330 [XLA81385.1]
  ABFU33_17675 [XLA82341.1]
  ABFU33_17695 [XLA82344.1]
GT5
  ABFU33_02090 (GlgA) [XLA83343.1]
GT9
  ABFU33_15660 [XLA81981.1]
GT19
  ABFU33_13705 (LpxB) [XLA81634.1]
GT20
  ABFU33_05590 (GgpS) [XLA83971.1]
  ABFU33_05350 (OtsA) [XLA83925.1]
GT25
  ABFU33_01095 [XLA83161.1]
GT26
  ABFU33_08315 [XLA84450.1]
GT28
  ABFU33_17040 (MurG) [XLA84992.1]
GT30
  ABFU33_04120 (WaaA) [XLA83706.1]
GT32
  ABFU33_08665 [XLA84515.1]
  ABFU33_00730 [XLA83094.1]
GT41
  ABFU33_16300 [XLA82089.1]
GT51
  ABFU33_04560 [XLA83782.1]
  ABFU33_05870 (MrcB) [XLA84021.1]
  ABFU33_15405 (PbpC) [XLA84978.1]
  ABFU33_06155 (MtgA) [XLA84073.1]
GT70
  ABFU33_08305 [XLA84448.1]
GT84+GH189+GH94
  ABFU33_10385 [XLA84817.1]
GT94
  ABFU33_08295 [XLA84446.1]
GT119
  ABFU33_17045 (FtsW) [XLA82227.1]
  ABFU33_03470 (RodA) [XLA83586.1]
GT121
  ABFU33_04110 [XLA83704.1]
  ABFU33_18670 [XLA82523.1]
GTnc
  ABFU33_03070 [XLA83517.1]
  ABFU33_03835 [XLA83653.1]
  ABFU33_05235 [XLA83903.1]
  ABFU33_12530 [XLA81420.1]
  ABFU33_17345 [XLA82280.1]
  ABFU33_17670 [XLA84997.1]
PL1
  ABFU33_09285 (fragment) [XLA84917.1]
  ABFU33_17485 (fragment) [XLA82306.1]
  ABFU33_17490 [XLA82307.1]
  ABFU33_17495 [XLA82308.1]
  ABFU33_06415 [XLA84117.1]
PL3
  ABFU33_14440 [XLA81767.1]
PL4
  ABFU33_03910 [XLA83666.1]
PL10
  ABFU33_00645 (PelA) [XLA83079.1]
CE4
  ABFU33_01525 (PuuE) [XLA83242.1]
CE8
  ABFU33_00640 [XLA83078.1]
CE9
  ABFU33_03745 (NagA) [XLA83636.1]
CE11
  ABFU33_17010 (LpxC) [XLA82221.1]
CE12
  ABFU33_00855 [XLA83116.1]
  ABFU33_00795 [XLA83104.1]
CE20
  ABFU33_20520 [XLA82851.1]
  ABFU33_11965 [XLA81318.1]
CBM48+GH13
  ABFU33_05180 (GlgX) [XLA83893.1]
  ABFU33_02120 (GlgX) [XLA83348.1]
  ABFU33_02100 (TreZ) [XLA83344.1]
  ABFU33_00760 (GlgB) [XLA83099.1]
  ABFU33_02095 [XLA84838.1]
CBM50
  ABFU33_18875 [XLA82563.1]
  ABFU33_12180 [XLA81357.1]
  ABFU33_18695 [XLA82528.1]